Organism: Pseudothauera lacus. Proteins placed by automatic annotation (unreviewed entries).

Sub-pathway: L-tryptophan from chorismate
Step 1 of 5: anthranilate synthase (EC 4.1.3.27). Genes: trpE (C8261_07900, A0A2T4IG89)
  chorismate + L-glutamine = anthranilate + pyruvate + L-glutamate + H(+) [RHEA:21732]
Step 2 of 5: anthranilate phosphoribosyltransferase (EC 2.4.2.18). Genes: trpD (C8261_07925, A0A2T4IG43)
  N-(5-phospho-beta-D-ribosyl)anthranilate + diphosphate = 5-phospho-alpha-D-ribose 1-diphosphate + anthranilate [RHEA:11768]
Step 3 of 5: phosphoribosylanthranilate isomerase (EC 5.3.1.24). Genes: trpF (C8261_05415, A0A2T4II43)
  N-(5-phospho-beta-D-ribosyl)anthranilate = 1-(2-carboxyphenylamino)-1-deoxy-D-ribulose 5-phosphate [RHEA:21540]
Step 4 of 5: indole-3-glycerol-phosphate synthase (EC 4.1.1.48). Genes: trpC (C8261_07930, A0A2T4IG25)
  1-(2-carboxyphenylamino)-1-deoxy-D-ribulose 5-phosphate + H(+) = (1S,2R)-1-C-(indol-3-yl)glycerol 3-phosphate + CO2 + H2O [RHEA:23476]
Step 5 of 5: tryptophan synthase (EC 4.2.1.20). Genes: trpB (C8261_13625, A0A2T4ICW0), trpB (C8261_05420, A0A2T4II30), trpA (C8261_05425, A0A2T4II53)
  (1S,2R)-1-C-(indol-3-yl)glycerol 3-phosphate + L-serine = D-glyceraldehyde 3-phosphate + L-tryptophan + H2O [RHEA:10532]

Pathway: L-tryptophan biosynthesis (amino-acid biosynthesis) in Pseudothauera lacus.
